Organism: Physcomitrium patens
Source: MapMan bin assignment (MapMan 3, cosmoss V1.6) (part 1 of 2)

Processing (390):
Pp1s73_18V6.1, Pp1s7_15V6.1, Pp1s39_105V6.1, Pp1s66_16V6.1, Pp1s69_14V6.1, Pp1s109_99V6.1, Pp1s475_6V6.1, Pp1s367_3V6.1, Pp1s96_115V6.1, Pp1s138_169V6.1, Pp1s471_24V6.1, Pp1s76_96V6.1, Pp1s98_83V6.1, Pp1s209_120V6.6, Pp1s36_327V6.1, Pp1s42_165V6.1, Pp1s181_116V6.1, Pp1s77_275V6.1, Pp1s333_60V6.1, Pp1s58_255V6.1, Pp1s81_214V6.1, Pp1s212_9V6.1, Pp1s84_51V6.1, Pp1s163_96V6.1, Pp1s336_43V6.1,
Pp1s99_250V6.1, Pp1s116_83V6.1, Pp1s324_9V6.2, Pp1s92_105V6.1, Pp1s226_85V6.1, Pp1s162_102V6.1, Pp1s311_22V6.1, Pp1s157_19V6.1, Pp1s209_120V6.5, Pp1s3_648V6.1, Pp1s59_354V6.1, Pp1s28_193V6.1, Pp1s64_187V6.1, Pp1s164_21V6.1, Pp1s15_290V6.1, Pp1s370_18V6.1, Pp1s16_268V6.1, Pp1s281_57V6.1, Pp1s41_53V6.1, Pp1s48_51V6.1, Pp1s433_16V6.2, Pp1s446_1V6.1, Pp1s36_255V6.1, Pp1s132_179V6.1, Pp1s49_280V6.1,
Pp1s173_12V6.2, Pp1s42_265V6.1, Pp1s1_519V6.1, Pp1s104_74V6.1, Pp1s42_89V6.1, Pp1s438_24V6.1, Pp1s33_44V6.1, Pp1s336_13V6.1, Pp1s173_34V6.1, Pp1s10_224V6.1, Pp1s63_179V6.1, Pp1s42_64V6.2, Pp1s332_24V6.1, Pp1s307_54V6.1, Pp1s169_63V6.1, Pp1s45_160V6.1, Pp1s36_100V6.1, Pp1s3_616V6.1, Pp1s44_135V6.1, Pp1s40_204V6.1, Pp1s144_89V6.2, Pp1s17_388V6.1, Pp1s146_37V6.1, Pp1s59_249V6.2, Pp1s198_70V6.1,
Pp1s116_13V6.1, Pp1s267_86V6.1, Pp1s98_2V6.1, Pp1s312_18V6.1, Pp1s22_154V6.1, Pp1s59_320V6.1, Pp1s34_210V6.1, Pp1s54_78V6.1, Pp1s32_260V6.1, Pp1s197_75V6.1, Pp1s87_110V6.1, Pp1s81_184V6.1, Pp1s309_60V6.1, Pp1s90_45V6.1, Pp1s101_8V6.1, Pp1s85_168V6.2, Pp1s46_84V6.1, Pp1s26_75V6.1, Pp1s43_55V6.2, Pp1s88_25V6.1, Pp1s40_169V6.1, Pp1s97_82V6.1, Pp1s332_45V6.1, Pp1s12_373V6.1, Pp1s62_169V6.1,
Pp1s126_131V6.1, Pp1s218_51V6.1, Pp1s169_60V6.1, Pp1s155_106V6.3, Pp1s28_211V6.1, Pp1s326_1V6.1, Pp1s117_62V6.1, Pp1s201_62V6.1, Pp1s124_28V6.1, Pp1s250_28V6.1, Pp1s433_16V6.1, Pp1s32_197V6.1, Pp1s59_55V6.2, Pp1s235_69V6.2, Pp1s7_8V6.2, Pp1s136_33V6.1, Pp1s124_170V6.1, Pp1s29_244V6.3, Pp1s446_1V6.2, Pp1s509_20V6.1, Pp1s15_383V6.1, Pp1s332_29V6.1, Pp1s307_19V6.1, Pp1s67_231V6.1, Pp1s1_402V6.1,
Pp1s18_265V6.1, Pp1s207_102V6.1, Pp1s30_190V6.1, Pp1s27_374V6.1, Pp1s9_312V6.1, Pp1s333_32V6.1, Pp1s30_190V6.2, Pp1s13_180V6.1, Pp1s266_56V6.1, Pp1s101_149V6.1, Pp1s9_310V6.4, Pp1s336_24V6.1, Pp1s215_70V6.2, Pp1s427_10V6.1, Pp1s364_54V6.1, Pp1s54_67V6.1, Pp1s17_107V6.1, Pp1s126_194V6.1, Pp1s268_11V6.1, Pp1s144_138V6.1, Pp1s43_234V6.1, Pp1s62_123V6.1, Pp1s54_79V6.1, Pp1s20_267V6.1, Pp1s30_42V6.2,
Pp1s165_124V6.1, Pp1s79_75V6.1, Pp1s30_42V6.1, Pp1s61_42V6.1, Pp1s55_128V6.1, Pp1s32_141V6.1, Pp1s209_120V6.4, Pp1s155_106V6.1, Pp1s181_37V6.1, Pp1s269_91V6.1, Pp1s23_196V6.1, Pp1s505_13V6.1, Pp1s358_25V6.1, Pp1s14_47V6.1, Pp1s59_55V6.1, Pp1s88_25V6.3, Pp1s142_32V6.1, Pp1s33_351V6.2, Pp1s49_100V6.1, Pp1s270_54V6.2, Pp1s332_29V6.2, Pp1s55_48V6.1, Pp1s123_136V6.2, Pp1s46_237V6.1, Pp1s407_37V6.1,
Pp1s173_12V6.3, Pp1s33_129V6.1, Pp1s37_118V6.1, Pp1s10_103V6.1, Pp1s124_4V6.1, Pp1s35_3V6.1, Pp1s197_41V6.1, Pp1s51_43V6.1, Pp1s15_14V6.2, Pp1s46_323V6.1, Pp1s163_136V6.1, Pp1s105_41V6.3, Pp1s59_55V6.3, Pp1s6_227V6.1, Pp1s14_328V6.1, Pp1s79_85V6.1, Pp1s98_130V6.1, Pp1s59_249V6.1, Pp1s115_90V6.1, Pp1s46_247V6.1, Pp1s50_200V6.1, Pp1s157_4V6.1, Pp1s297_8V6.1, Pp1s333_10V6.1, Pp1s84_50V6.1,
Pp1s16_329V6.1, Pp1s138_142V6.1, Pp1s300_41V6.1, Pp1s35_343V6.1, Pp1s215_4V6.1, Pp1s78_50V6.1, Pp1s5942_1V6.1, Pp1s173_12V6.1, Pp1s89_224V6.1, Pp1s202_44V6.1, Pp1s84_179V6.1, Pp1s207_102V6.2, Pp1s89_147V6.1, Pp1s123_136V6.1, Pp1s28_157V6.1, Pp1s333_58V6.1, Pp1s138_173V6.1, Pp1s51_110V6.1, Pp1s235_33V6.1, Pp1s29_309V6.1, Pp1s36_327V6.2, Pp1s100_74V6.1, Pp1s154_125V6.1, Pp1s209_120V6.3, Pp1s102_82V6.1,
Pp1s119_86V6.1, Pp1s18_247V6.1, Pp1s33_351V6.1, Pp1s28_193V6.3, Pp1s219_41V6.1, Pp1s87_109V6.1, Pp1s1_465V6.1, Pp1s33_54V6.1, Pp1s218_92V6.1, Pp1s48_128V6.1, Pp1s219_54V6.1, Pp1s26_95V6.1, Pp1s726_1V6.1, Pp1s2_784V6.1, Pp1s242_68V6.1, Pp1s59_300V6.1, Pp1s59_249V6.3, Pp1s126_131V6.2, Pp1s257_72V6.1, Pp1s283_7V6.1, Pp1s105_41V6.1, Pp1s185_107V6.1, Pp1s475_6V6.3, Pp1s152_48V6.2, Pp1s391_44V6.1,
Pp1s17_68V6.1, Pp1s81_194V6.1, Pp1s123_157V6.1, Pp1s2_53V6.1, Pp1s70_254V6.1, Pp1s219_39V6.1, Pp1s85_168V6.1, Pp1s52_162V6.1, Pp1s87_39V6.1, Pp1s16_385V6.2, Pp1s17_61V6.1, Pp1s267_72V6.1, Pp1s11_157V6.1, Pp1s133_82V6.1, Pp1s215_103V6.1, Pp1s324_9V6.1, Pp1s235_69V6.1, Pp1s213_125V6.1, Pp1s144_89V6.1, Pp1s28_193V6.2, Pp1s88_42V6.1, Pp1s162_163V6.1, Pp1s39_241V6.1, Pp1s58_254V6.1, Pp1s209_120V6.1,
Pp1s36_37V6.1, Pp1s331_36V6.1, Pp1s37_119V6.1, Pp1s32_197V6.2, Pp1s354_15V6.1, Pp1s55_63V6.1, Pp1s246_94V6.1, Pp1s115_90V6.2, Pp1s18_273V6.1, Pp1s29_244V6.2, Pp1s333_60V6.2, Pp1s154_55V6.1, Pp1s2_53V6.2, Pp1s390_2V6.1, Pp1s36_103V6.1, Pp1s7_56V6.1, Pp1s116_47V6.1, Pp1s20_190V6.1, Pp1s84_129V6.1, Pp1s367_3V6.2, Pp1s312_18V6.2, Pp1s134_26V6.3, Pp1s37_67V6.1, Pp1s85_101V6.1, Pp1s270_44V6.1,
Pp1s3_568V6.1, Pp1s263_70V6.1, Pp1s43_55V6.1, Pp1s162_25V6.1, Pp1s29_244V6.1, Pp1s2_187V6.1, Pp1s155_106V6.2, Pp1s13_385V6.1, Pp1s88_25V6.2, Pp1s211_106V6.1, Pp1s199_148V6.1, Pp1s177_5V6.1, Pp1s257_1V6.1, Pp1s3_426V6.1, Pp1s49_103V6.1, Pp1s188_80V6.1, Pp1s162_25V6.2, Pp1s149_37V6.1, Pp1s225_33V6.1, Pp1s209_107V6.1, Pp1s326_23V6.1, Pp1s136_81V6.1, Pp1s215_70V6.1, Pp1s326_1V6.2, Pp1s38_83V6.1,
Pp1s14_250V6.2, Pp1s72_266V6.2, Pp1s11_260V6.1, Pp1s7_8V6.1, Pp1s307_11V6.1, Pp1s31_294V6.1, Pp1s138_171V6.1, Pp1s182_57V6.1, Pp1s33_56V6.1, Pp1s397_41V6.1, Pp1s134_26V6.1, Pp1s270_54V6.1, Pp1s48_51V6.2, Pp1s243_71V6.1, Pp1s62_85V6.1, Pp1s28_172V6.1, Pp1s475_11V6.1, Pp1s126_39V6.1, Pp1s422_18V6.1, Pp1s112_134V6.1, Pp1s91_147V6.1, Pp1s105_41V6.2, Pp1s30_297V6.1, Pp1s138_173V6.2, Pp1s27_189V6.1,
Pp1s358_60V6.1, Pp1s199_83V6.1, Pp1s98_7V6.1, Pp1s152_48V6.1, Pp1s288_45V6.1, Pp1s128_117V6.1, Pp1s135_64V6.1, Pp1s190_85V6.1, Pp1s43_234V6.2, Pp1s42_64V6.1, Pp1s342_21V6.1, Pp1s37_67V6.2, Pp1s15_14V6.1, Pp1s190_29V6.1, Pp1s37_67V6.3, Pp1s209_120V6.2, Pp1s391_10V6.1, Pp1s39_104V6.1, Pp1s134_26V6.2, Pp1s82_160V6.1, Pp1s209_120V6.7, Pp1s358_60V6.2, Pp1s475_6V6.2, Pp1s117_62V6.2, Pp1s183_39V6.1,
Pp1s101_66V6.1, Pp1s59_81V6.1, Pp1s156_89V6.1, Pp1s266_55V6.1, Pp1s22_343V6.1, Pp1s77_97V6.1, Pp1s58_31V6.1, Pp1s16_385V6.1, Pp1s72_266V6.1, Pp1s84_50V6.2, Pp1s318_23V6.1, Pp1s263_30V6.1, Pp1s54_78V6.2, Pp1s14_250V6.1, Pp1s46_244V6.1

Transcription (99):
Pp1s270_56V6.1 Pp1s17_68V6.1 Pp1s54_240V6.1 Pp1s460_26V6.1 Pp1s178_112V6.1 Pp1s13_317V6.1 Pp1s34_263V6.1 Pp1s169_131V6.3 Pp1s129_54V6.1 Pp1s246_34V6.2 Pp1s30_257V6.2 Pp1s248_36V6.1 Pp1s246_34V6.1 Pp1s169_104V6.1 Pp1s269_59V6.3 Pp1s126_141V6.1 Pp1s26_192V6.1 Pp1s74_182V6.1 Pp1s269_59V6.1 Pp1s149_261V6.1 Pp1s194_21V6.1 Pp1s519_2V6.1 Pp1s80_154V6.1 Pp1s138_171V6.1 Pp1s402_8V6.1
Pp1s269_59V6.2 Pp1s169_65V6.1 Pp1s85_101V6.1 Pp1s246_118V6.1 Pp1s233_94V6.1 Pp1s219_54V6.1 Pp1s73_64V6.1 Pp1s403_37V6.1 Pp1s32_290V6.1 Pp1s386_30V6.1 Pp1s89_20V6.1 Pp1s14_240V6.2 Pp1s241_95V6.1 Pp1s111_158V6.1 Pp1s84_245V6.1 Pp1s207_89V6.1 Pp1s303_26V6.1 Pp1s173_67V6.1 Pp1s328_43V6.1 Pp1s249_64V6.1 Pp1s73_2V6.2 Pp1s104_211V6.1 Pp1s245_2V6.1 Pp1s34_387V6.1 Pp1s495_5V6.1
Pp1s197_12V6.1 Pp1s31_183V6.1 Pp1s73_64V6.2 Pp1s36_15V6.1 Pp1s13_321V6.1 Pp1s218_13V6.1 Pp1s73_2V6.1 Pp1s93_68V6.1 Pp1s193_6V6.1 Pp1s80_151V6.1 Pp1s155_97V6.1 Pp1s14_252V6.1 Pp1s509_22V6.2 Pp1s126_141V6.2 Pp1s338_40V6.1 Pp1s26_23V6.1 Pp1s1_420V6.1 Pp1s307_70V6.1 Pp1s14_240V6.1 Pp1s509_22V6.1 Pp1s256_41V6.1 Pp1s28_86V6.1 Pp1s149_258V6.1 Pp1s83_67V6.1 Pp1s7_296V6.1
Pp1s169_131V6.2 Pp1s19_315V6.1 Pp1s30_257V6.1 Pp1s79_74V6.1 Pp1s77_172V6.1 Pp1s30_300V6.1 Pp1s190_89V6.1 Pp1s31_183V6.2 Pp1s29_333V6.1 Pp1s403_37V6.2 Pp1s122_4V6.1 Pp1s20_365V6.1 Pp1s83_186V6.1 Pp1s375_28V6.1 Pp1s30_177V6.1 Pp1s7_46V6.2 Pp1s997_1V6.1 Pp1s28_82V6.1 Pp1s147_86V6.1 Pp1s147_86V6.2 Pp1s92_33V6.1 Pp1s169_131V6.1 Pp1s7_46V6.1 Pp1s2_670V6.1

Regulation of transcription (1663):
Pp1s100_110V6.1, Pp1s100_120V6.1, Pp1s100_146V6.1, Pp1s100_220V6.1, Pp1s100_253V6.1, Pp1s100_44V6.1, Pp1s100_63V6.1, Pp1s100_63V6.2, Pp1s101_102V6.2, Pp1s101_120V6.1, Pp1s101_134V6.1, Pp1s101_148V6.1, Pp1s101_159V6.1, Pp1s101_166V6.1, Pp1s101_4V6.1, Pp1s101_9V6.1, Pp1s102_135V6.1, Pp1s102_135V6.2, Pp1s102_135V6.3, Pp1s102_135V6.4, Pp1s102_150V6.1, Pp1s102_155V6.1, Pp1s102_41V6.1, Pp1s102_49V6.1, Pp1s102_59V6.1,
Pp1s102_63V6.1, Pp1s102_87V6.1, Pp1s102_87V6.2, Pp1s102_87V6.3, Pp1s102_87V6.4, Pp1s102_87V6.5, Pp1s103_56V6.1, Pp1s103_65V6.1, Pp1s104_134V6.1, Pp1s104_175V6.1, Pp1s104_29V6.1, Pp1s104_74V6.1, Pp1s105_124V6.1, Pp1s105_57V6.1, Pp1s106_177V6.1, Pp1s106_183V6.1, Pp1s106_216V6.1, Pp1s106_224V6.1, Pp1s106_22V6.1, Pp1s106_40V6.1, Pp1s107_190V6.1, Pp1s107_205V6.1, Pp1s108_36V6.1, Pp1s108_47V6.1, Pp1s108_47V6.2,
Pp1s108_47V6.3, Pp1s108_97V6.1, Pp1s109_107V6.1, Pp1s109_251V6.1, Pp1s109_40V6.1, Pp1s109_79V6.1, Pp1s10_104V6.1, Pp1s10_129V6.1, Pp1s10_152V6.1, Pp1s10_152V6.2, Pp1s10_152V6.3, Pp1s10_254V6.2, Pp1s10_267V6.1, Pp1s10_268V6.1, Pp1s10_271V6.1, Pp1s10_278V6.1, Pp1s10_306V6.1, Pp1s10_326V6.1, Pp1s10_348V6.1, Pp1s10_378V6.1, Pp1s110_124V6.1, Pp1s111_159V6.1, Pp1s111_5V6.1, Pp1s111_5V6.2, Pp1s112_139V6.1,
Pp1s112_154V6.1, Pp1s112_221V6.1, Pp1s112_32V6.1, Pp1s113_134V6.1, Pp1s113_55V6.1, Pp1s114_132V6.1, Pp1s114_136V6.1, Pp1s114_137V6.1, Pp1s114_145V6.1, Pp1s114_156V6.1, Pp1s114_168V6.1, Pp1s114_57V6.1, Pp1s114_84V6.1, Pp1s115_10V6.1, Pp1s116_166V6.1, Pp1s117_107V6.1, Pp1s117_107V6.2, Pp1s117_143V6.1, Pp1s117_16V6.1, Pp1s117_170V6.1, Pp1s117_181V6.1, Pp1s117_71V6.1, Pp1s118_112V6.1, Pp1s118_112V6.2, Pp1s118_150V6.1,
Pp1s118_161V6.1, Pp1s118_209V6.1, Pp1s118_209V6.2, Pp1s118_235V6.1, Pp1s118_60V6.1, Pp1s118_70V6.1, Pp1s118_83V6.1, Pp1s118_9V6.1, Pp1s119_101V6.1, Pp1s119_12V6.1, Pp1s119_32V6.1, Pp1s119_32V6.2, Pp1s119_5V6.1, Pp1s11_10V6.1, Pp1s11_111V6.3, Pp1s11_243V6.1, Pp1s11_276V6.1, Pp1s11_307V6.1, Pp1s11_314V6.1, Pp1s11_337V6.1, Pp1s11_350V6.1, Pp1s11_350V6.2, Pp1s11_54V6.1, Pp1s11_60V6.1, Pp1s11_78V6.1,
Pp1s11_78V6.2, Pp1s120_159V6.1, Pp1s120_159V6.2, Pp1s120_75V6.1, Pp1s121_120V6.1, Pp1s121_146V6.1, Pp1s122_126V6.1, Pp1s122_129V6.1, Pp1s122_34V6.1, Pp1s122_34V6.2, Pp1s122_4V6.1, Pp1s123_125V6.1, Pp1s123_132V6.1, Pp1s123_132V6.2, Pp1s123_137V6.1, Pp1s124_28V6.1, Pp1s125_69V6.1, Pp1s126_162V6.1, Pp1s126_183V6.1, Pp1s126_196V6.1, Pp1s126_196V6.2, Pp1s126_30V6.1, Pp1s126_33V6.1, Pp1s126_80V6.1, Pp1s127_125V6.1,
Pp1s127_27V6.1, Pp1s127_49V6.1, Pp1s127_95V6.1, Pp1s128_120V6.1, Pp1s128_120V6.2, Pp1s128_79V6.1, Pp1s129_157V6.1, Pp1s129_157V6.2, Pp1s129_157V6.3, Pp1s129_63V6.1, Pp1s12_156V6.1, Pp1s12_234V6.1, Pp1s12_244V6.1, Pp1s12_269V6.1, Pp1s12_309V6.1, Pp1s12_316V6.1, Pp1s12_316V6.2, Pp1s12_320V6.1, Pp1s12_321V6.1, Pp1s12_355V6.1, Pp1s12_355V6.2, Pp1s12_3V6.1, Pp1s12_404V6.1, Pp1s12_41V6.1, Pp1s12_62V6.1,
Pp1s130_254V6.1, Pp1s130_290V6.1, Pp1s131_109V6.1, Pp1s131_66V6.1, Pp1s132_120V6.1, Pp1s132_19V6.1, Pp1s132_65V6.1, Pp1s133_30V6.1, Pp1s133_46V6.1, Pp1s133_56V6.1, Pp1s133_60V6.1, Pp1s133_92V6.1, Pp1s134_165V6.1, Pp1s134_49V6.1, Pp1s135_24V6.1, Pp1s135_32V6.1, Pp1s135_69V6.1, Pp1s135_80V6.1, Pp1s136_127V6.1, Pp1s136_149V6.1, Pp1s136_208V6.1, Pp1s136_209V6.1, Pp1s136_28V6.1, Pp1s136_5V6.2, Pp1s136_70V6.1,
Pp1s136_72V6.1, Pp1s136_98V6.1, Pp1s137_252V6.1, Pp1s138_166V6.1, Pp1s138_176V6.1, Pp1s138_60V6.1, Pp1s13_109V6.1, Pp1s13_111V6.1, Pp1s13_145V6.1, Pp1s13_201V6.1, Pp1s13_201V6.2, Pp1s13_270V6.1, Pp1s13_274V6.1, Pp1s13_275V6.1, Pp1s13_29V6.1, Pp1s13_304V6.1, Pp1s13_304V6.2, Pp1s13_311V6.1, Pp1s13_318V6.1, Pp1s13_380V6.1, Pp1s13_380V6.2, Pp1s13_42V6.1, Pp1s13_7V6.1, Pp1s13_89V6.1, Pp1s140_87V6.1,
Pp1s140_93V6.1, Pp1s141_33V6.1, Pp1s141_33V6.2, Pp1s141_97V6.1, Pp1s142_41V6.1, Pp1s142_80V6.1, Pp1s143_101V6.1, Pp1s143_115V6.1, Pp1s143_150V6.1, Pp1s143_168V6.1, Pp1s143_36V6.1, Pp1s143_52V6.1, Pp1s143_52V6.2, Pp1s143_73V6.1, Pp1s144_127V6.1, Pp1s144_17V6.1, Pp1s144_29V6.1, Pp1s144_35V6.1, Pp1s145_53V6.1, Pp1s145_60V6.1, Pp1s145_69V6.1, Pp1s145_70V6.1, Pp1s145_70V6.2, Pp1s147_121V6.1, Pp1s148_126V6.1,
Pp1s148_148V6.1, Pp1s148_7V6.1, Pp1s149_138V6.1, Pp1s149_14V6.1, Pp1s149_14V6.2, Pp1s149_14V6.3, Pp1s149_14V6.4, Pp1s149_164V6.1, Pp1s149_21V6.1, Pp1s149_89V6.1, Pp1s14_101V6.1, Pp1s14_10V6.1, Pp1s14_151V6.1, Pp1s14_212V6.1, Pp1s14_29V6.1, Pp1s14_377V6.1, Pp1s14_392V6.1, Pp1s14_439V6.1, Pp1s14_458V6.1, Pp1s14_91V6.1, Pp1s150_129V6.1, Pp1s150_22V6.1, Pp1s150_22V6.2, Pp1s150_22V6.3, Pp1s150_74V6.1,
Pp1s151_41V6.1, Pp1s152_31V6.1, Pp1s152_8V6.1, Pp1s152_91V6.1, Pp1s152_93V6.1, Pp1s152_93V6.2, Pp1s153_170V6.1, Pp1s153_189V6.1, Pp1s154_11V6.1, Pp1s154_145V6.1, Pp1s154_145V6.2, Pp1s154_83V6.1, Pp1s155_107V6.1, Pp1s155_107V6.2, Pp1s156_164V6.1, Pp1s156_26V6.1, Pp1s156_55V6.1, Pp1s156_59V6.1, Pp1s156_73V6.1, Pp1s156_90V6.1, Pp1s156_90V6.2, Pp1s157_16V6.1, Pp1s157_16V6.2, Pp1s157_25V6.1, Pp1s157_29V6.1,
Pp1s157_75V6.1, Pp1s157_93V6.1, Pp1s158_113V6.1, Pp1s158_113V6.2, Pp1s158_117V6.1, Pp1s158_124V6.1, Pp1s158_124V6.2, Pp1s158_124V6.3, Pp1s158_124V6.4, Pp1s158_166V6.1, Pp1s158_37V6.1, Pp1s158_8V6.1, Pp1s159_13V6.1, Pp1s159_28V6.1, Pp1s159_32V6.1, Pp1s159_32V6.2, Pp1s159_32V6.3, Pp1s159_32V6.4, Pp1s15_11V6.1, Pp1s15_157V6.1, Pp1s15_200V6.1, Pp1s15_233V6.1, Pp1s15_233V6.2, Pp1s15_234V6.1, Pp1s15_262V6.1,
Pp1s15_379V6.2, Pp1s15_379V6.3, Pp1s15_37V6.1, Pp1s15_447V6.1, Pp1s15_54V6.1, Pp1s15_90V6.1, Pp1s15_90V6.2, Pp1s15_94V6.1, Pp1s15_97V6.1, Pp1s15_97V6.2, Pp1s160_61V6.1, Pp1s160_6V6.1, Pp1s160_97V6.1, Pp1s162_133V6.1, Pp1s162_50V6.1, Pp1s162_7V6.1, Pp1s163_112V6.1, Pp1s163_112V6.2, Pp1s163_119V6.1, Pp1s163_69V6.1, Pp1s163_70V6.1, Pp1s163_73V6.1, Pp1s163_90V6.1, Pp1s164_25V6.1, Pp1s164_33V6.1,
Pp1s165_109V6.1, Pp1s165_138V6.1, Pp1s165_3V6.1, Pp1s165_60V6.1, Pp1s165_67V6.1, Pp1s165_99V6.1, Pp1s166_101V6.1, Pp1s166_107V6.1, Pp1s166_108V6.1, Pp1s166_108V6.2, Pp1s166_108V6.3, Pp1s166_34V6.1, Pp1s167_124V6.1, Pp1s167_149V6.1, Pp1s167_34V6.1, Pp1s167_34V6.2, Pp1s167_46V6.1, Pp1s167_52V6.1, Pp1s167_52V6.2, Pp1s167_52V6.3, Pp1s167_8V6.1, Pp1s168_33V6.1, Pp1s168_44V6.1, Pp1s169_116V6.1, Pp1s169_133V6.1,
Pp1s169_133V6.2, Pp1s169_133V6.3, Pp1s16_107V6.1, Pp1s16_138V6.1, Pp1s16_281V6.1, Pp1s16_292V6.1, Pp1s16_393V6.1, Pp1s16_412V6.1, Pp1s16_71V6.1, Pp1s170_63V6.1, Pp1s170_78V6.1, Pp1s170_93V6.1, Pp1s171_10V6.1, Pp1s171_11V6.1, Pp1s172_31V6.1, Pp1s172_68V6.1, Pp1s173_134V6.1, Pp1s173_3V6.1, Pp1s173_83V6.1, Pp1s173_90V6.1, Pp1s174_13V6.1, Pp1s174_13V6.2, Pp1s174_93V6.1, Pp1s174_93V6.2, Pp1s175_16V6.1,
Pp1s175_26V6.1, Pp1s175_49V6.1, Pp1s176_113V6.1, Pp1s176_113V6.2, Pp1s176_88V6.1, Pp1s176_88V6.2, Pp1s177_101V6.1, Pp1s177_53V6.1, Pp1s177_93V6.1, Pp1s178_145V6.1, Pp1s17_105V6.1, Pp1s17_140V6.1, Pp1s180_68V6.1, Pp1s181_117V6.1, Pp1s181_25V6.1, Pp1s181_36V6.1, Pp1s181_97V6.1, Pp1s182_65V6.1, Pp1s182_92V6.1, Pp1s183_22V6.1, Pp1s183_22V6.2, Pp1s184_21V6.1, Pp1s184_36V6.1, Pp1s184_45V6.1, Pp1s184_45V6.2,
Pp1s185_41V6.1, Pp1s186_46V6.1, Pp1s186_70V6.1, Pp1s188_107V6.1, Pp1s188_107V6.2, Pp1s188_107V6.3, Pp1s188_92V6.1, Pp1s188_92V6.2, Pp1s188_95V6.1, Pp1s189_104V6.2, Pp1s189_29V6.1, Pp1s18_124V6.1, Pp1s18_200V6.1, Pp1s18_20V6.1, Pp1s18_20V6.2, Pp1s18_299V6.1, Pp1s18_332V6.1, Pp1s18_75V6.1, Pp1s190_23V6.1, Pp1s190_33V6.1, Pp1s190_36V6.1, Pp1s191_12V6.1, Pp1s192_67V6.1, Pp1s192_86V6.1, Pp1s193_70V6.1,
Pp1s194_167V6.1, Pp1s194_183V6.1, Pp1s194_61V6.1, Pp1s194_88V6.1, Pp1s194_88V6.2, Pp1s195_82V6.1, Pp1s195_82V6.2, Pp1s195_82V6.3, Pp1s195_9V6.1, Pp1s196_37V6.1, Pp1s196_37V6.2, Pp1s196_37V6.3, Pp1s197_153V6.1, Pp1s197_19V6.1, Pp1s197_56V6.1, Pp1s197_88V6.1, Pp1s198_135V6.1, Pp1s198_49V6.1, Pp1s199_104V6.1, Pp1s199_104V6.3, Pp1s199_25V6.1, Pp1s199_36V6.1, Pp1s19_153V6.1, Pp1s19_179V6.1, Pp1s19_217V6.1,
Pp1s19_325V6.1, Pp1s19_341V6.1, Pp1s19_61V6.1, Pp1s19_69V6.1, Pp1s1_167V6.1, Pp1s1_167V6.2, Pp1s1_202V6.1, Pp1s1_263V6.1, Pp1s1_349V6.1, Pp1s1_416V6.1, Pp1s1_529V6.1, Pp1s1_567V6.1, Pp1s1_598V6.1, Pp1s1_642V6.1, Pp1s1_764V6.1, Pp1s1_770V6.1, Pp1s1_784V6.1, Pp1s1_78V6.1, Pp1s200_101V6.1, Pp1s200_107V6.1, Pp1s200_41V6.1, Pp1s201_129V6.1, Pp1s201_29V6.1, Pp1s201_75V6.1, Pp1s202_27V6.1,
Pp1s203_51V6.1, Pp1s203_59V6.1, Pp1s203_68V6.1, Pp1s204_138V6.1, Pp1s204_138V6.2, Pp1s204_138V6.3, Pp1s204_77V6.1, Pp1s205_19V6.1, Pp1s205_19V6.2, Pp1s205_5V6.1, Pp1s206_122V6.1, Pp1s206_123V6.1, Pp1s206_27V6.1, Pp1s206_32V6.1, Pp1s207_100V6.1, Pp1s207_121V6.1, Pp1s207_20V6.1, Pp1s207_52V6.1, Pp1s207_52V6.2, Pp1s207_52V6.3, Pp1s209_10V6.1, Pp1s209_125V6.1, Pp1s209_130V6.1, Pp1s209_130V6.2, Pp1s209_130V6.3,
Pp1s209_22V6.1, Pp1s209_22V6.2, Pp1s20_116V6.1, Pp1s20_118V6.1, Pp1s20_119V6.1, Pp1s20_122V6.1, Pp1s20_328V6.1, Pp1s20_334V6.1, Pp1s20_334V6.2, Pp1s20_334V6.3, Pp1s20_334V6.4, Pp1s20_334V6.5, Pp1s20_86V6.1, Pp1s210_54V6.1, Pp1s210_74V6.1, Pp1s211_120V6.1, Pp1s211_139V6.1, Pp1s211_149V6.1, Pp1s211_76V6.1, Pp1s211_76V6.2, Pp1s212_105V6.1, Pp1s212_117V6.1, Pp1s212_118V6.1, Pp1s212_24V6.1, Pp1s212_60V6.1,
Pp1s212_60V6.2, Pp1s212_60V6.3, Pp1s212_62V6.1, Pp1s213_105V6.1, Pp1s213_13V6.2, Pp1s213_67V6.1, Pp1s213_68V6.1, Pp1s215_20V6.1, Pp1s215_23V6.1, Pp1s215_60V6.1, Pp1s215_62V6.1, Pp1s217_34V6.1, Pp1s217_9V6.1, Pp1s218_122V6.1, Pp1s218_20V6.1, Pp1s218_34V6.1, Pp1s219_101V6.1, Pp1s219_101V6.2, Pp1s219_115V6.1, Pp1s219_115V6.2, Pp1s219_115V6.3, Pp1s219_23V6.1, Pp1s219_84V6.1, Pp1s21_125V6.1, Pp1s21_139V6.1,
Pp1s21_14V6.1, Pp1s21_239V6.1, Pp1s21_247V6.1, Pp1s21_271V6.1, Pp1s21_335V6.1, Pp1s21_358V6.1, Pp1s21_391V6.1, Pp1s220_101V6.1, Pp1s220_102V6.1, Pp1s220_67V6.1, Pp1s221_55V6.1, Pp1s222_14V6.1, Pp1s222_25V6.1, Pp1s223_121V6.1, Pp1s223_124V6.1, Pp1s223_52V6.1, Pp1s223_92V6.1, Pp1s224_106V6.1, Pp1s224_9V6.1, Pp1s226_20V6.1, Pp1s226_20V6.2, Pp1s226_24V6.1, Pp1s226_47V6.1, Pp1s226_51V6.1, Pp1s226_51V6.2,
Pp1s227_112V6.1, Pp1s227_62V6.1, Pp1s228_35V6.1, Pp1s228_41V6.1, Pp1s228_53V6.1, Pp1s229_67V6.1, Pp1s229_67V6.2, Pp1s22_229V6.1, Pp1s22_254V6.1, Pp1s22_267V6.1, Pp1s22_267V6.2, Pp1s22_267V6.3, Pp1s22_267V6.4, Pp1s22_315V6.1, Pp1s22_60V6.1, Pp1s230_18V6.1, Pp1s230_85V6.1, Pp1s231_17V6.1, Pp1s233_110V6.1, Pp1s233_13V6.1, Pp1s234_67V6.1, Pp1s235_100V6.1, Pp1s235_100V6.2, Pp1s235_24V6.1, Pp1s235_24V6.2,
Pp1s235_24V6.3, Pp1s235_27V6.1, Pp1s235_2V6.1, Pp1s235_45V6.1, Pp1s235_47V6.1, Pp1s235_50V6.1, Pp1s235_70V6.1, Pp1s236_21V6.1, Pp1s237_47V6.1, Pp1s237_54V6.1, Pp1s237_67V6.1, Pp1s237_81V6.1, Pp1s237_81V6.2, Pp1s238_53V6.1, Pp1s238_70V6.1, Pp1s238_71V6.1, Pp1s23_197V6.1, Pp1s23_249V6.1, Pp1s23_254V6.1, Pp1s23_58V6.1, Pp1s23_58V6.2, Pp1s23_58V6.3, Pp1s23_59V6.1, Pp1s23_77V6.1, Pp1s240_118V6.1,
Pp1s240_87V6.1, Pp1s241_14V6.1, Pp1s241_54V6.2, Pp1s241_58V6.1, Pp1s241_7V6.1, Pp1s241_84V6.1, Pp1s241_96V6.1, Pp1s244_62V6.1, Pp1s245_70V6.1, Pp1s246_119V6.1, Pp1s246_45V6.1, Pp1s246_45V6.3, Pp1s246_84V6.1, Pp1s246_89V6.1, Pp1s247_51V6.1, Pp1s249_30V6.1, Pp1s249_66V6.1, Pp1s249_84V6.1, Pp1s24_172V6.1, Pp1s24_189V6.1, Pp1s24_48V6.1, Pp1s24_95V6.1, Pp1s250_18V6.1, Pp1s251_25V6.1, Pp1s251_47V6.1

MapMan bin: RNA
Identifier: 27
Child terms with annotated genes: RNA > processing (390); RNA > transcription (99); RNA > regulation of transcription (1663); RNA > RNA binding (187)
